One subsystem of 2480810.8 (emmamglass/ProbioticsAndWomensHealth), a genome-scale metabolic model of Pseudoxanthomonas winnipegensis: 3 reactions and 4 genes.
The model file names no subsystems; reactions are grouped by the subsystem or pathway that their identifiers have in BiGG, VMH, KEGG or MetaCyc, so a group may be only a fragment of its pathway.
Gene identifiers with a prefix, such as psd:DSC_02885, appear to be sequence matches in KEGG and can belong to other species.

1. UDP-N-acetylmuramate:L-alanine ligase (ADP-forming), EC 6.3.2.8
   ATP + L-Alanine + UDP-MurNAc → ADP + Phosphate + H+ + UDP-N-acetylmuramoyl-L-alanine  (cytosol)
   Genes: psd:DSC_02885 or sti:Sthe_1991

2. UDP-N-acetylmuramoyl-L-alanine:D-glutamate ligase(ADP-forming), EC 6.3.2.9
   UDP-N-acetylmuramoyl-L-alanine + D-Glutamate + ATP → UDP-N-acetylmuramoyl-L-alanyl-D-glutamate + ADP + Phosphate + H+  (cytosol)
   Genes: dau:Daud_1438

3. D-Glutamine amidohydrolase, EC 3.5.1.2, 3.5.1.35, 3.5.1.38
   D-Glutamine + H2O → NH3 + D-Glutamate  (cytosol)
   Genes: hht:F506_08165

Genes: dau:Daud_1438, psd:DSC_02885, sti:Sthe_1991, hht:F506_08165

Subsystem: D-Glutamine and D-glutamate metabolism